Organism: Nicotiana sylvestris
Source: PlantRegMap

Genes with the motif in their promoter (640):
atpH LOC104210135 LOC104210198 LOC104210263 LOC104210324 LOC104210419 LOC104210673 LOC104210745 LOC104210812 LOC104210858 LOC104210880 LOC104210884 LOC104210886 LOC104210908 LOC104211204 LOC104211307 LOC104211354 LOC104211511 LOC104211521 LOC104211524 LOC104211607 LOC104211648 LOC104211782 LOC104211822 LOC104211920
LOC104211950 LOC104211953 LOC104211960 LOC104212159 LOC104212160 LOC104212364 LOC104212413 LOC104212423 LOC104212424 LOC104212458 LOC104212494 LOC104212523 LOC104212540 LOC104212571 LOC104212581 LOC104212611 LOC104212775 LOC104212827 LOC104212838 LOC104212906 LOC104212975 LOC104213026 LOC104213129 LOC104213162 LOC104213266
LOC104213272 LOC104213546 LOC104213580 LOC104213581 LOC104213739 LOC104213815 LOC104213828 LOC104213934 LOC104213984 LOC104214130 LOC104214138 LOC104214207 LOC104214224 LOC104214297 LOC104214325 LOC104214335 LOC104214344 LOC104214422 LOC104214430 LOC104214440 LOC104214445 LOC104214446 LOC104214482 LOC104214530 LOC104214531
LOC104214675 LOC104214701 LOC104214766 LOC104214813 LOC104214878 LOC104214889 LOC104214948 LOC104215011 LOC104215013 LOC104215068 LOC104215078 LOC104215120 LOC104215127 LOC104215196 LOC104215239 LOC104215317 LOC104215377 LOC104215402 LOC104215453 LOC104215489 LOC104215562 LOC104215563 LOC104215571 LOC104215649 LOC104215695
LOC104215754 LOC104215790 LOC104215885 LOC104216089 LOC104216122 LOC104216149 LOC104216235 LOC104216264 LOC104216275 LOC104216288 LOC104216353 LOC104216407 LOC104216424 LOC104216460 LOC104216554 LOC104216886 LOC104216938 LOC104216951 LOC104216970 LOC104217306 LOC104217540 LOC104217550 LOC104217690 LOC104217712 LOC104217810
LOC104217896 LOC104217960 LOC104217975 LOC104217977 LOC104218043 LOC104218087 LOC104218107 LOC104218321 LOC104218403 LOC104218488 LOC104218621 LOC104218697 LOC104218833 LOC104218895 LOC104219028 LOC104219073 LOC104219114 LOC104219127 LOC104219268 LOC104219330 LOC104219351 LOC104219464 LOC104219470 LOC104219484 LOC104219498
LOC104219566 LOC104219630 LOC104219743 LOC104219792 LOC104219853 LOC104219878 LOC104219945 LOC104219955 LOC104220007 LOC104220009 LOC104220133 LOC104220158 LOC104220373 LOC104220427 LOC104220479 LOC104220558 LOC104220580 LOC104220617 LOC104220765 LOC104220767 LOC104220857 LOC104220865 LOC104221000 LOC104221003 LOC104221100
LOC104221118 LOC104221285 LOC104221303 LOC104221343 LOC104221348 LOC104221377 LOC104221385 LOC104221420 LOC104221460 LOC104221498 LOC104221508 LOC104221556 LOC104221573 LOC104221595 LOC104221752 LOC104221983 LOC104222102 LOC104222128 LOC104222153 LOC104222162 LOC104222208 LOC104222309 LOC104222316 LOC104222391 LOC104222423
LOC104222472 LOC104222477 LOC104222500 LOC104222554 LOC104222614 LOC104222626 LOC104222664 LOC104222677 LOC104222772 LOC104222873 LOC104222911 LOC104222991 LOC104223057 LOC104223069 LOC104223079 LOC104223125 LOC104223212 LOC104223517 LOC104223641 LOC104223708 LOC104223808 LOC104223899 LOC104223956 LOC104223970 LOC104223978
LOC104224061 LOC104224145 LOC104224475 LOC104224480 LOC104224566 LOC104224662 LOC104224892 LOC104224943 LOC104225056 LOC104225097 LOC104225133 LOC104225230 LOC104225252 LOC104225279 LOC104225334 LOC104225352 LOC104225353 LOC104225376 LOC104225453 LOC104225520 LOC104225554 LOC104225620 LOC104225781 LOC104225966 LOC104226163
LOC104226235 LOC104226236 LOC104226370 LOC104226544 LOC104226560 LOC104226575 LOC104226620 LOC104226657 LOC104226686 LOC104226687 LOC104226698 LOC104226814 LOC104226891 LOC104227000 LOC104227068 LOC104227171 LOC104227332 LOC104227413 LOC104227417 LOC104227586 LOC104227587 LOC104227645 LOC104227812 LOC104227935 LOC104227984
LOC104228055 LOC104228096 LOC104228292 LOC104228344 LOC104228373 LOC104228406 LOC104228458 LOC104228503 LOC104228521 LOC104228738 LOC104228761 LOC104228895 LOC104228912 LOC104228925 LOC104228933 LOC104229001 LOC104229004 LOC104229047 LOC104229075 LOC104229098 LOC104229118 LOC104229207 LOC104229219 LOC104229373 LOC104229405
LOC104229491 LOC104229568 LOC104229620 LOC104229675 LOC104229707 LOC104229730 LOC104229749 LOC104229763 LOC104229776 LOC104229817 LOC104229837 LOC104229903 LOC104229938 LOC104229976 LOC104229987 LOC104230023 LOC104230079 LOC104230178 LOC104230234 LOC104230289 LOC104230290 LOC104230342 LOC104230408 LOC104230482 LOC104230496
LOC104230568 LOC104230717 LOC104230920 LOC104231118 LOC104231228 LOC104231357 LOC104231496 LOC104231648 LOC104231650 LOC104231661 LOC104231670 LOC104231672 LOC104231756 LOC104231908 LOC104231986 LOC104232060 LOC104232070 LOC104232145 LOC104232194 LOC104232257 LOC104232283 LOC104232309 LOC104232310 LOC104232427 LOC104232508
LOC104232550 LOC104232594 LOC104232596 LOC104232597 LOC104232603 LOC104232664 LOC104232735 LOC104232742 LOC104232756 LOC104232763 LOC104232944 LOC104232997 LOC104233025 LOC104233026 LOC104233332 LOC104233358 LOC104233374 LOC104233385 LOC104233399 LOC104233459 LOC104233517 LOC104233801 LOC104233977 LOC104234044 LOC104234090
LOC104234126 LOC104234205 LOC104234227 LOC104234267 LOC104234284 LOC104234291 LOC104234431 LOC104234445 LOC104234503 LOC104234606 LOC104234911 LOC104234942 LOC104234971 LOC104234979 LOC104234987 LOC104235014 LOC104235047 LOC104235071 LOC104235104 LOC104235131 LOC104235188 LOC104235256 LOC104235274 LOC104235324 LOC104235357
LOC104235394 LOC104235408 LOC104235426 LOC104235485 LOC104235565 LOC104235566 LOC104235924 LOC104235934 LOC104236080 LOC104236135 LOC104236288 LOC104236289 LOC104236292 LOC104236304 LOC104236399 LOC104236413 LOC104236414 LOC104236549 LOC104236662 LOC104236663 LOC104236664 LOC104236748 LOC104236771 LOC104236981 LOC104237104
LOC104237124 LOC104237240 LOC104237421 LOC104237435 LOC104237534 LOC104237667 LOC104237820 LOC104237934 LOC104237950 LOC104237994 LOC104238003 LOC104238040 LOC104238063 LOC104238075 LOC104238148 LOC104238164 LOC104238201 LOC104238488 LOC104238538 LOC104238626 LOC104238972 LOC104239024 LOC104239061 LOC104239122 LOC104239130
LOC104239133 LOC104239146 LOC104239151 LOC104239208 LOC104239357 LOC104239514 LOC104239835 LOC104239906 LOC104239968 LOC104240006 LOC104240012 LOC104240046 LOC104240090 LOC104240091 LOC104240107 LOC104240164 LOC104240338 LOC104240357 LOC104240455 LOC104240472 LOC104240491 LOC104240557 LOC104240608 LOC104240639 LOC104240703
LOC104240717 LOC104240732 LOC104240784 LOC104240855 LOC104240973 LOC104241066 LOC104241195 LOC104241303 LOC104241304 LOC104241329 LOC104241332 LOC104241474 LOC104241492 LOC104241532 LOC104241539 LOC104241679 LOC104241762 LOC104241779 LOC104241784 LOC104241929 LOC104241951 LOC104241996 LOC104242225 LOC104242253 LOC104242293
LOC104242305 LOC104242352 LOC104242384 LOC104242442 LOC104242606 LOC104242627 LOC104242661 LOC104242752 LOC104242865 LOC104242896 LOC104242948 LOC104243062 LOC104243239 LOC104243257 LOC104243388 LOC104243402 LOC104243410 LOC104243503 LOC104243548 LOC104243561 LOC104243566 LOC104243679 LOC104243877 LOC104243919 LOC104243982
LOC104244065 LOC104244103 LOC104244163 LOC104244208 LOC104244238 LOC104244239 LOC104244286 LOC104244351 LOC104244366 LOC104244385 LOC104244388 LOC104244483 LOC104244537 LOC104244588 LOC104244599 LOC104244683 LOC104244737 LOC104244754 LOC104244761 LOC104244785 LOC104244805 LOC104245032 LOC104245070 LOC104245071 LOC104245200
LOC104245220 LOC104245250 LOC104245306 LOC104245343 LOC104245498 LOC104245572 LOC104245602 LOC104245638 LOC104245649 LOC104245652 LOC104245697 LOC104245885 LOC104245979 LOC104246016 LOC104246062 LOC104246068 LOC104246112 LOC104246176 LOC104246272 LOC104246375 LOC104246410 LOC104246491 LOC104246592 LOC104246602 LOC104246607
LOC104246633 LOC104246683 LOC104246699 LOC104246725 LOC104246827 LOC104246884 LOC104246913 LOC104246925 LOC104246930 LOC104246978 LOC104247131 LOC104247211 LOC104247263 LOC104247370 LOC104247404 LOC104247480 LOC104247485 LOC104247523 LOC104247599 LOC104247682 LOC104247903 LOC104247910 LOC104247917 LOC104247965 LOC104247977
LOC104247993 LOC104248000 LOC104248070 LOC104248079 LOC104248368 LOC104248486 LOC104248495 LOC104248501 LOC104248512 LOC104248531 LOC104248611 LOC104248639 LOC104248897 LOC104248927 LOC104248933 LOC104248944 LOC104248965 LOC104249054 LOC104249080 LOC104249092 LOC104249218 LOC104249297 LOC104249522 LOC104249711 LOC104249791
LOC104249810 LOC104249916 LOC104250010 LOC104250068 LOC104250098 LOC104250150 LOC104250182 LOC104250190 NisyCp018 petN TRNAD-GUC TRNAG-GCC TRNAI-AAU TRNAQ-UUG TRNAR-CCG

Regulon: LOC104236295 targets
